# RNA degradation - Fructilactobacillus sanfranciscensis
KEGG pathway lsn03018
Organism: Fructilactobacillus sanfranciscensis (Prokaryotes > Bacteria > Bacilli > Fructilactobacillus)
The steps and any description are KEGG's general ones. This genome's genes are matched to them by orthology.
Class: Genetic Information Processing > Folding, sorting and degradation

Genes:
- eno (LSA_05300): Enolase [K01689; EC 4.2.1.11]
- rnr1 (LSA_05320): Ribonuclease R 1 [K12573; EC 3.1.13.1]
- cshA (LSA_04200): DEAD-box ATP-dependent RNA helicase cshA [K05592; EC 5.6.2.7]
- LSA_07590: hypothetical protein [K03654; EC 5.6.2.4]
- LSA_09110: 2',3'-cyclic-nucleotide 2'-phosphodiesterase [K18682; EC 3.1.-.-]
- LSA_02400: 2',3'-cyclic-nucleotide 2'-phosphodiesterase 2 [K18682; EC 3.1.-.-]
- rnjA (LSA_09910): Ribonuclease J 1 [K12574; EC 3.1.-.-]
- rnjB (LSA_09680): Ribonuclease J 2 [K12574; EC 3.1.-.-]
- dnaK (LSA_08120): Chaperone protein dnaK [K04043]
- groL (LSA_04990): 60 kDa chaperonin [K04077; EC 5.6.1.7]
